Organism: Propithecus coquereli. Proteins placed by automatic annotation (unreviewed entries).

Sub-pathway: sn-glycerol 3-phosphate from glycerol
Step 1 of 1: glycerol kinase (EC 2.7.1.30). Genes: ENSPCOG00000026596.1 (A0A2K6GP99)
  glycerol + ATP = sn-glycerol 3-phosphate + ADP + H(+) [RHEA:21644]

Not placed at a step:
Other members. Genes: ENSPCOG00000008201.1 (A0A2K6ELT1), ENSPCOG00000019654.1 (A0A2K6FPA0), ENSPCOG00000023158.1 (A0A2K6G7F0)

Pathway: glycerol degradation via glycerol kinase pathway (polyol metabolism) in Propithecus coquereli.
